Pathway: Alanine, aspartate and glutamate metabolism - Psychrobacter alimentarius
KEGG pathway pali00250
Organism: Psychrobacter alimentarius (Prokaryotes > Bacteria > other Gammaproteobacteria > Psychrobacter)
Derived from the reference map by orthology, which does not show that the pathway is active here.
Class: Metabolism > Amino acid metabolism

## GABA (gamma-Aminobutyrate) shunt (module M00027, partly present)
1) L-Glutamate => 4-Aminobutanoate. Reaction R00261. No gene is listed for this step.
2) 4-Aminobutanoate <=> Succinate semialdehyde. 4-Aminobutanoate + 2-Oxoglutarate <=> Succinate semialdehyde + L-Glutamate (R01648, EC 2.6.1.19). Catalysed by 4-aminobutyrate aminotransferase / (S)-3-amino-2-methylpropionate transaminase / 5-aminovalerate transaminase: A3K91_1748.
3) Succinate semialdehyde => Succinate. Succinate semialdehyde + NAD+ + H2O <=> Succinate + NADH + H+ (R00713, EC 1.2.1.16). Catalysed by succinate-semialdehyde dehydrogenase / glutarate-semialdehyde dehydrogenase: A3K91_1238, A3K91_1749, A3K91_2077. Alternatively: Succinate semialdehyde + NADP+ + H2O <=> Succinate + NADPH + H+ (R00714, EC 1.2.1.16, 1.2.1.79). Catalysed by succinate-semialdehyde dehydrogenase / glutarate-semialdehyde dehydrogenase: A3K91_1238, A3K91_1749, A3K91_2077.

## Further reactions
- L-Glutamate <=> Ammonia + 2-Oxoglutarate. L-Glutamate + NAD+ + H2O <=> 2-Oxoglutarate + Ammonia + NADH + H+ (R00243, EC 1.4.1.2). Catalysed by glutamate dehydrogenase: A3K91_1394.
- L-Glutamate <=> Ammonia + 2-Oxoglutarate. L-Glutamate + NADP+ + H2O <=> 2-Oxoglutarate + Ammonia + NADPH + H+ (R00248, EC 1.4.1.13, 1.4.1.4). Catalysed by glutamate dehydrogenase (NADP+): A3K91_1595; glutamate synthase (NADPH) large chain: A3K91_2414; glutamate synthase (NADPH) small chain: A3K91_2413.
- L-Glutamine + 2-Oxoglutarate => L-Glutamate. 2 L-Glutamate + NADP+ <=> L-Glutamine + 2-Oxoglutarate + NADPH + H+ (R00114, EC 1.4.1.13). Catalysed by glutamate synthase (NADPH) large chain: A3K91_2414; glutamate synthase (NADPH) small chain: A3K91_2413.
- L-Glutamate => L-Glutamine. ATP + L-Glutamate + Ammonia <=> ADP + Orthophosphate + L-Glutamine (R00253, EC 6.3.1.2). Catalysed by glutamine synthetase: A3K91_1438.
- L-Glutamine => Ammonia + L-Glutamate. L-Glutamine + H2O <=> L-Glutamate + Ammonia (R00256, EC 3.5.1.2, 6.3.5.5). Catalysed by glutaminase: A3K91_1853; carbamoyl-phosphate synthase large subunit: A3K91_1740; carbamoyl-phosphate synthase small subunit: A3K91_1739.
- L-Glutamine => Carbamoyl phosphate. 2 ATP + L-Glutamine + HCO3- + H2O <=> 2 ADP + Orthophosphate + L-Glutamate + Carbamoyl phosphate (R00575, EC 6.3.5.5). Catalysed by carbamoyl-phosphate synthase large subunit: A3K91_1740; carbamoyl-phosphate synthase small subunit: A3K91_1739.
- L-Glutamine => D-Glucosamine 6-phosphate. L-Glutamine + D-Fructose 6-phosphate <=> L-Glutamate + D-Glucosamine 6-phosphate (R00768, EC 2.6.1.16). Catalysed by glutamine---fructose-6-phosphate transaminase (isomerizing): A3K91_2642.
- L-Glutamine => 5-Phosphoribosylamine. 5-Phosphoribosylamine + Diphosphate + L-Glutamate <=> L-Glutamine + 5-Phospho-alpha-D-ribose 1-diphosphate + H2O (R01072, EC 2.4.2.14). Catalysed by amidophosphoribosyltransferase: A3K91_1065.
- (S)-1-Pyrroline-5-carboxylate <=> L-Glutamate. (S)-1-Pyrroline-5-carboxylate + NAD+ + 2 H2O <=> L-Glutamate + NADH + H+ (R00707, EC 1.2.1.88). Catalysed by RHH-type transcriptional regulator, proline utilization regulon repressor / proline dehydrogenase / delta 1-pyrroline-5-carboxylate dehydrogenase: A3K91_1102.
- (S)-1-Pyrroline-5-carboxylate <=> L-Glutamate. (S)-1-Pyrroline-5-carboxylate + NADP+ + 2 H2O <=> L-Glutamate + NADPH + H+ (R00708, EC 1.2.1.88). Catalysed by RHH-type transcriptional regulator, proline utilization regulon repressor / proline dehydrogenase / delta 1-pyrroline-5-carboxylate dehydrogenase: A3K91_1102.
- L-Alanine <=> Pyruvate. L-Alanine + 2-Oxoglutarate <=> Pyruvate + L-Glutamate (R00258, EC 2.6.1.2). Catalysed by alanine-synthesizing transaminase: A3K91_1896.
- L-Aspartate <=> Oxaloacetate. L-Aspartate + 2-Oxoglutarate <=> Oxaloacetate + L-Glutamate (R00355, EC 2.6.1.1). Catalysed by aspartate aminotransferase: A3K91_1890; aspartate aminotransferase: A3K91_0630.
- L-Aspartate => Oxaloacetate. L-Aspartate + H2O + Oxygen <=> Oxaloacetate + Ammonia + Hydrogen peroxide (R00357, EC 1.4.3.16). Catalysed by L-aspartate oxidase: A3K91_0703.
- L-Asparagine => L-Aspartate. L-Asparagine + H2O <=> L-Aspartate + Ammonia (R00485, EC 3.5.1.1). Catalysed by L-asparaginase: A3K91_0938.
- L-Aspartate => Fumarate. L-Aspartate <=> Fumarate + Ammonia (R00490, EC 4.3.1.1). Catalysed by aspartate ammonia-lyase: A3K91_2027.
- L-Aspartate => N6-(1,2-Dicarboxyethyl)-AMP. GTP + IMP + L-Aspartate <=> GDP + Orthophosphate + N6-(1,2-Dicarboxyethyl)-AMP (R01135, EC 6.3.4.4). Catalysed by adenylosuccinate synthase: A3K91_0738.
- N6-(1,2-Dicarboxyethyl)-AMP => Fumarate. N6-(1,2-Dicarboxyethyl)-AMP <=> Fumarate + AMP (R01083, EC 4.3.2.2). Catalysed by adenylosuccinate lyase: A3K91_1107.
- L-Aspartate => N-Carbamoyl-L-aspartate. Carbamoyl phosphate + L-Aspartate <=> Orthophosphate + N-Carbamoyl-L-aspartate (R01397, EC 2.1.3.2). Catalysed by aspartate carbamoyltransferase catalytic subunit: A3K91_0616.
- L-Aspartate => N-(L-Arginino)succinate. ATP + L-Citrulline + L-Aspartate <=> AMP + Diphosphate + N-(L-Arginino)succinate (R01954, EC 6.3.4.5). Catalysed by argininosuccinate synthase: A3K91_2083.
- N-(L-Arginino)succinate => Fumarate. N-(L-Arginino)succinate <=> Fumarate + L-Arginine (R01086, EC 4.3.2.1). Catalysed by argininosuccinate lyase: A3K91_0115.
